Organism: Hansenula anomala. Proteins placed by automatic annotation (unreviewed entries).

Sub-pathway: dehydro-D-arabinono-1,4-lactone from D-arabinose
Step 2 of 2: D-arabinono-1,4-lactone oxidase (EC 1.1.3.37). Genes: WICANDRAFT_90596 (A0A1E3P7I7)
  D-arabinono-1,4-lactone + O2 = dehydro-D-arabinono-1,4-lactone + H2O2 + H(+) [RHEA:23756]

Pathway: D-erythroascorbate biosynthesis (cofactor biosynthesis) in Hansenula anomala.
